# OMERI10G12340 targets

Organism: Oryza meridionalis
Source: PlantRegMap
Method: promoter scan with the factor's binding motif, no further support

Genes with the motif in their promoter (1252):
LSM4, NCRNA_1003, NCRNA_1060, NCRNA_1070, NCRNA_1081, NCRNA_1086, NCRNA_118, NCRNA_1196, NCRNA_1229, NCRNA_123, NCRNA_1241, NCRNA_1246, NCRNA_1266, NCRNA_1332, NCRNA_1368, NCRNA_1425, NCRNA_146, NCRNA_1660, NCRNA_1706, NCRNA_180, NCRNA_1882, NCRNA_1922, NCRNA_1949, NCRNA_1984, NCRNA_2030,
NCRNA_2056, NCRNA_2057, NCRNA_2086, NCRNA_213, NCRNA_225, NCRNA_237, NCRNA_249, NCRNA_258, NCRNA_264, NCRNA_265, NCRNA_272, NCRNA_288, NCRNA_343, NCRNA_358, NCRNA_394, NCRNA_433, NCRNA_434, NCRNA_450, NCRNA_46, NCRNA_482, NCRNA_485, NCRNA_515, NCRNA_519, NCRNA_533, NCRNA_536,
NCRNA_542, NCRNA_547, NCRNA_555, NCRNA_575, NCRNA_6754, NCRNA_6762, NCRNA_6764, NCRNA_6815, NCRNA_683, NCRNA_6830, NCRNA_6838, NCRNA_6839, NCRNA_6840, NCRNA_6841, NCRNA_6842, NCRNA_6850, NCRNA_6854, NCRNA_6855, NCRNA_6860, NCRNA_6897, NCRNA_6903, NCRNA_7036, NCRNA_706, NCRNA_7082, NCRNA_7228,
NCRNA_770, NCRNA_771, NCRNA_773, OMERI01G00070, OMERI01G00260, OMERI01G00300, OMERI01G00350, OMERI01G00530, OMERI01G00930, OMERI01G01200, OMERI01G01220, OMERI01G01290, OMERI01G01330, OMERI01G02220, OMERI01G04070, OMERI01G04270, OMERI01G04550, OMERI01G05120, OMERI01G05350, OMERI01G05620, OMERI01G06240, OMERI01G06650, OMERI01G06660, OMERI01G06780, OMERI01G07110,
OMERI01G07440, OMERI01G08020, OMERI01G08190, OMERI01G08720, OMERI01G09390, OMERI01G09410, OMERI01G09730, OMERI01G10260, OMERI01G10310, OMERI01G10400, OMERI01G10490, OMERI01G10610, OMERI01G10870, OMERI01G11480, OMERI01G12030, OMERI01G12820, OMERI01G13060, OMERI01G13430, OMERI01G13450, OMERI01G13530, OMERI01G13610, OMERI01G13800, OMERI01G14160, OMERI01G14670, OMERI01G14680,
OMERI01G15300, OMERI01G15340, OMERI01G15370, OMERI01G15510, OMERI01G15560, OMERI01G15740, OMERI01G15900, OMERI01G16090, OMERI01G16160, OMERI01G16990, OMERI01G17150, OMERI01G17330, OMERI01G17860, OMERI01G18320, OMERI01G18700, OMERI01G18750, OMERI01G19870, OMERI01G20480, OMERI01G20740, OMERI01G20870, OMERI01G20900, OMERI01G20920, OMERI01G20930, OMERI01G21390, OMERI01G21910,
OMERI01G23110, OMERI01G23610, OMERI01G23910, OMERI01G24290, OMERI01G24390, OMERI01G24540, OMERI01G25130, OMERI01G25160, OMERI01G25200, OMERI01G25390, OMERI01G25990, OMERI01G26040, OMERI01G26050, OMERI01G26350, OMERI01G26360, OMERI01G26800, OMERI01G26850, OMERI01G27080, OMERI01G27090, OMERI01G27410, OMERI01G28160, OMERI01G28200, OMERI01G28570, OMERI01G28980, OMERI01G29010,
OMERI01G29180, OMERI01G29210, OMERI01G29600, OMERI01G29990, OMERI01G30100, OMERI01G30160, OMERI01G30170, OMERI01G30190, OMERI01G30280, OMERI01G30470, OMERI01G30710, OMERI01G30740, OMERI01G31350, OMERI01G31620, OMERI01G31720, OMERI01G32970, OMERI01G33520, OMERI01G33630, OMERI01G34120, OMERI01G34330, OMERI01G34840, OMERI01G34930, OMERI01G35320, OMERI01G35880, OMERI01G36060,
OMERI01G36230, OMERI01G36250, OMERI01G36330, OMERI01G36990, OMERI01G37020, OMERI01G37240, OMERI01G37320, OMERI01G37690, OMERI01G38680, OMERI01G38750, OMERI01G38960, OMERI01G39210, OMERI01G39280, OMERI01G39500, OMERI01G39550, OMERI01G39650, OMERI01G40130, OMERI01G40290, OMERI01G40700, OMERI01G40920, OMERI01G41130, OMERI01G41180, OMERI01G41780, OMERI02G00210, OMERI02G00250,
OMERI02G00670, OMERI02G00750, OMERI02G00770, OMERI02G00860, OMERI02G01120, OMERI02G01240, OMERI02G01260, OMERI02G01290, OMERI02G01350, OMERI02G01410, OMERI02G01870, OMERI02G01910, OMERI02G01940, OMERI02G02060, OMERI02G02130, OMERI02G02520, OMERI02G02690, OMERI02G02700, OMERI02G02710, OMERI02G02890, OMERI02G03200, OMERI02G03470, OMERI02G03520, OMERI02G03820, OMERI02G04100,
OMERI02G04130, OMERI02G04150, OMERI02G04160, OMERI02G04610, OMERI02G05220, OMERI02G05600, OMERI02G05780, OMERI02G05790, OMERI02G05920, OMERI02G06060, OMERI02G06070, OMERI02G06290, OMERI02G06780, OMERI02G06790, OMERI02G06920, OMERI02G07120, OMERI02G07620, OMERI02G07680, OMERI02G07690, OMERI02G07780, OMERI02G07930, OMERI02G08020, OMERI02G08250, OMERI02G08260, OMERI02G08430,
OMERI02G08520, OMERI02G08530, OMERI02G08570, OMERI02G08610, OMERI02G09250, OMERI02G09570, OMERI02G09650, OMERI02G09720, OMERI02G10840, OMERI02G10850, OMERI02G12010, OMERI02G12100, OMERI02G12770, OMERI02G13310, OMERI02G13620, OMERI02G13710, OMERI02G13760, OMERI02G14480, OMERI02G15140, OMERI02G15160, OMERI02G15730, OMERI02G15740, OMERI02G16460, OMERI02G17480, OMERI02G18280,
OMERI02G18520, OMERI02G18610, OMERI02G19320, OMERI02G19510, OMERI02G19920, OMERI02G20180, OMERI02G20190, OMERI02G20980, OMERI02G21390, OMERI02G22420, OMERI02G22680, OMERI02G22710, OMERI02G22800, OMERI02G23670, OMERI02G23680, OMERI02G24490, OMERI02G24970, OMERI02G25120, OMERI02G25370, OMERI02G25550, OMERI02G25800, OMERI02G27290, OMERI02G27940, OMERI02G27980, OMERI02G28600,
OMERI02G28680, OMERI02G28750, OMERI02G29080, OMERI02G29660, OMERI02G29920, OMERI02G30030, OMERI02G30240, OMERI02G30390, OMERI02G30550, OMERI02G30960, OMERI02G31460, OMERI02G31490, OMERI02G32140, OMERI02G32780, OMERI02G33080, OMERI02G33120, OMERI02G33440, OMERI02G34090, OMERI02G34190, OMERI02G34480, OMERI02G34550, OMERI02G34560, OMERI02G34590, OMERI02G35120, OMERI02G35490,
OMERI02G35580, OMERI02G35590, OMERI02G36120, OMERI02G36260, OMERI02G36280, OMERI03G00890, OMERI03G02100, OMERI03G02650, OMERI03G02890, OMERI03G03310, OMERI03G04010, OMERI03G04080, OMERI03G04090, OMERI03G04290, OMERI03G04310, OMERI03G04400, OMERI03G04510, OMERI03G05180, OMERI03G05590, OMERI03G05880, OMERI03G05940, OMERI03G06210, OMERI03G06230, OMERI03G06320, OMERI03G06790,
OMERI03G07390, OMERI03G07490, OMERI03G07690, OMERI03G07750, OMERI03G08290, OMERI03G08670, OMERI03G09030, OMERI03G09490, OMERI03G10200, OMERI03G10310, OMERI03G10480, OMERI03G10680, OMERI03G11050, OMERI03G11260, OMERI03G11290, OMERI03G11920, OMERI03G12210, OMERI03G12220, OMERI03G12800, OMERI03G13120, OMERI03G13170, OMERI03G13570, OMERI03G13650, OMERI03G13720, OMERI03G13950,
OMERI03G14210, OMERI03G14600, OMERI03G15060, OMERI03G15760, OMERI03G16060, OMERI03G16330, OMERI03G17640, OMERI03G17650, OMERI03G18290, OMERI03G18510, OMERI03G18550, OMERI03G19080, OMERI03G19120, OMERI03G19350, OMERI03G19700, OMERI03G19760, OMERI03G19820, OMERI03G19830, OMERI03G19960, OMERI03G20130, OMERI03G20260, OMERI03G21140, OMERI03G21170, OMERI03G21190, OMERI03G21550,
OMERI03G23310, OMERI03G23460, OMERI03G23520, OMERI03G23730, OMERI03G23830, OMERI03G23970, OMERI03G23990, OMERI03G24020, OMERI03G24510, OMERI03G24520, OMERI03G24940, OMERI03G25150, OMERI03G25890, OMERI03G26000, OMERI03G26240, OMERI03G26300, OMERI03G26370, OMERI03G26540, OMERI03G26740, OMERI03G26910, OMERI03G26920, OMERI03G27090, OMERI03G27490, OMERI03G28930, OMERI03G29130,
OMERI03G29290, OMERI03G29560, OMERI03G29700, OMERI03G29900, OMERI03G30380, OMERI03G30610, OMERI03G30920, OMERI03G31390, OMERI03G31680, OMERI03G31880, OMERI03G32050, OMERI03G32190, OMERI03G32360, OMERI03G32470, OMERI03G32640, OMERI03G33100, OMERI03G33110, OMERI03G33690, OMERI03G34030, OMERI03G34410, OMERI03G34590, OMERI03G34630, OMERI03G34870, OMERI03G35440, OMERI03G35520,
OMERI03G35710, OMERI03G35980, OMERI03G36170, OMERI03G36180, OMERI03G36480, OMERI03G36530, OMERI03G36600, OMERI03G36640, OMERI03G36750, OMERI03G37110, OMERI03G37550, OMERI03G37820, OMERI03G38000, OMERI03G38060, OMERI03G38210, OMERI04G00220, OMERI04G00320, OMERI04G00360, OMERI04G00430, OMERI04G00850, OMERI04G01080, OMERI04G01630, OMERI04G01680, OMERI04G01690, OMERI04G02000,
OMERI04G02150, OMERI04G02220, OMERI04G02290, OMERI04G02540, OMERI04G02800, OMERI04G03060, OMERI04G03250, OMERI04G03280, OMERI04G03310, OMERI04G03600, OMERI04G03840, OMERI04G04380, OMERI04G04410, OMERI04G05430, OMERI04G05820, OMERI04G05880, OMERI04G06010, OMERI04G06700, OMERI04G07270, OMERI04G07620, OMERI04G07650, OMERI04G08190, OMERI04G08560, OMERI04G09070, OMERI04G09080,
OMERI04G09250, OMERI04G09290, OMERI04G09400, OMERI04G09500, OMERI04G09780, OMERI04G09940, OMERI04G10290, OMERI04G10550, OMERI04G11160, OMERI04G11480, OMERI04G11610, OMERI04G11660, OMERI04G11810, OMERI04G11870, OMERI04G11920, OMERI04G12000, OMERI04G12700, OMERI04G12760, OMERI04G12800, OMERI04G12860, OMERI04G13130, OMERI04G13440, OMERI04G13830, OMERI04G13940, OMERI04G14060,
OMERI04G14830, OMERI04G15540, OMERI04G15560, OMERI04G16240, OMERI04G16340, OMERI04G16620, OMERI04G16840, OMERI04G17240, OMERI04G17710, OMERI04G17840, OMERI04G17880, OMERI04G17970, OMERI04G18100, OMERI04G18170, OMERI04G18180, OMERI04G18250, OMERI04G18280, OMERI04G18940, OMERI04G19110, OMERI04G19310, OMERI04G19630, OMERI04G20030, OMERI04G20100, OMERI04G20370, OMERI04G20530,
OMERI04G20710, OMERI04G21420, OMERI04G22170, OMERI04G22250, OMERI04G22590, OMERI04G23270, OMERI04G23540, OMERI04G23760, OMERI04G24150, OMERI04G24270, OMERI04G24310, OMERI04G24500, OMERI04G24570, OMERI04G24880, OMERI04G25050, OMERI04G25130, OMERI04G25210, OMERI04G25320, OMERI04G25490, OMERI04G25530, OMERI05G00040, OMERI05G00050, OMERI05G00440, OMERI05G00560, OMERI05G01020,
OMERI05G01400, OMERI05G01650, OMERI05G01970, OMERI05G02130, OMERI05G02360, OMERI05G02820, OMERI05G02830, OMERI05G02960, OMERI05G03890, OMERI05G04320, OMERI05G04440, OMERI05G04480, OMERI05G04590, OMERI05G04860, OMERI05G04870, OMERI05G05680, OMERI05G06300, OMERI05G06390, OMERI05G06400, OMERI05G06880, OMERI05G07000, OMERI05G07050, OMERI05G07130, OMERI05G07280, OMERI05G07700,
OMERI05G08100, OMERI05G08770, OMERI05G09110, OMERI05G09850, OMERI05G10270, OMERI05G10910, OMERI05G11190, OMERI05G11360, OMERI05G11600, OMERI05G12110, OMERI05G12540, OMERI05G12630, OMERI05G12670, OMERI05G13010, OMERI05G13490, OMERI05G14000, OMERI05G14140, OMERI05G14420, OMERI05G14490, OMERI05G14680, OMERI05G14760, OMERI05G14800, OMERI05G15140, OMERI05G15590, OMERI05G15890,
OMERI05G16150, OMERI05G16560, OMERI05G17030, OMERI05G17170, OMERI05G17190, OMERI05G17320, OMERI05G18550, OMERI05G18680, OMERI05G19600, OMERI05G19640, OMERI05G20120, OMERI05G20580, OMERI05G21000, OMERI05G21110, OMERI05G21700, OMERI05G21740, OMERI05G21870, OMERI05G21970, OMERI05G22210, OMERI05G22410, OMERI05G22510, OMERI05G23580, OMERI05G23740, OMERI05G23820, OMERI05G24020,
OMERI06G00030, OMERI06G00430, OMERI06G00530, OMERI06G00650, OMERI06G00670, OMERI06G01290, OMERI06G01910, OMERI06G02090, OMERI06G02460, OMERI06G02600, OMERI06G02650, OMERI06G02880, OMERI06G03020, OMERI06G03170, OMERI06G03260, OMERI06G04030, OMERI06G04270, OMERI06G05130, OMERI06G05680, OMERI06G05720, OMERI06G05760, OMERI06G06040, OMERI06G06120, OMERI06G06470, OMERI06G06630,
OMERI06G06680, OMERI06G06930, OMERI06G06960, OMERI06G07110, OMERI06G07210, OMERI06G07340, OMERI06G07620, OMERI06G07690, OMERI06G07830, OMERI06G07870, OMERI06G08070, OMERI06G08420, OMERI06G08510, OMERI06G08590, OMERI06G08770, OMERI06G08980, OMERI06G09400, OMERI06G09420, OMERI06G09540, OMERI06G09990, OMERI06G10030, OMERI06G10110, OMERI06G10810, OMERI06G11690, OMERI06G11700,
OMERI06G12090, OMERI06G12190, OMERI06G12330, OMERI06G12400, OMERI06G12580, OMERI06G12690, OMERI06G13290, OMERI06G13500, OMERI06G14260, OMERI06G14280, OMERI06G14290, OMERI06G14500, OMERI06G15140, OMERI06G16030, OMERI06G16290, OMERI06G17060, OMERI06G17210, OMERI06G17670, OMERI06G17820, OMERI06G17950, OMERI06G18140, OMERI06G18380, OMERI06G19060, OMERI06G19070, OMERI06G19120,
OMERI06G19370, OMERI06G19570, OMERI06G19660, OMERI06G20140, OMERI06G20160, OMERI06G20690, OMERI06G20810, OMERI06G20960, OMERI06G21070, OMERI06G21220, OMERI06G21370, OMERI06G21500, OMERI06G21820, OMERI06G21930, OMERI06G22250, OMERI06G22670, OMERI06G22750, OMERI06G23140, OMERI06G23470, OMERI06G23820, OMERI06G24190, OMERI06G24630, OMERI06G24850, OMERI06G25110, OMERI06G25510,
OMERI06G25610, OMERI06G25630, OMERI06G25670, OMERI06G26770, OMERI06G26780, OMERI06G27230, OMERI06G27350, OMERI06G27470, OMERI07G00180, OMERI07G00240, OMERI07G00320, OMERI07G00420, OMERI07G00510, OMERI07G00830, OMERI07G01160, OMERI07G01520, OMERI07G02340, OMERI07G02570, OMERI07G02820, OMERI07G02830, OMERI07G03490, OMERI07G04310, OMERI07G04420, OMERI07G04440, OMERI07G04490,
OMERI07G05270, OMERI07G06170, OMERI07G06210, OMERI07G06370, OMERI07G06760, OMERI07G07600, OMERI07G07830, OMERI07G08030, OMERI07G08690, OMERI07G08960, OMERI07G09600, OMERI07G09810, OMERI07G10010, OMERI07G10170, OMERI07G10350, OMERI07G10660, OMERI07G10740, OMERI07G10860, OMERI07G10880, OMERI07G10950, OMERI07G11100, OMERI07G11370, OMERI07G11400, OMERI07G11680, OMERI07G11730,
OMERI07G11890, OMERI07G11990, OMERI07G12070, OMERI07G12080, OMERI07G12100, OMERI07G12160, OMERI07G12350, OMERI07G12580, OMERI07G12980, OMERI07G13900, OMERI07G14020, OMERI07G14210, OMERI07G15660, OMERI07G15750, OMERI07G15810, OMERI07G16240, OMERI07G16560, OMERI07G16710, OMERI07G16880, OMERI07G16960, OMERI07G16980, OMERI07G17360, OMERI07G17450, OMERI07G17690, OMERI07G17720,
OMERI07G18000, OMERI07G18030, OMERI07G18090, OMERI07G18100, OMERI07G18290, OMERI07G18460, OMERI07G18520, OMERI07G18530, OMERI07G18790, OMERI07G18830, OMERI07G18860, OMERI07G19060, OMERI07G19270, OMERI07G19360, OMERI07G19590, OMERI07G19610, OMERI07G19710, OMERI07G19740, OMERI07G19930, OMERI07G19990, OMERI07G20500, OMERI07G20730, OMERI07G21320, OMERI07G21500, OMERI07G21650,
OMERI07G21800, OMERI07G22050, OMERI07G22180, OMERI07G22300, OMERI07G23040, OMERI07G23230, OMERI07G23470, OMERI07G23600, OMERI08G00320, OMERI08G00360, OMERI08G00650, OMERI08G00680, OMERI08G00700, OMERI08G01160, OMERI08G01430, OMERI08G01760, OMERI08G01790, OMERI08G02100, OMERI08G02470, OMERI08G02700, OMERI08G03170, OMERI08G03190, OMERI08G04110, OMERI08G04260, OMERI08G04450,
OMERI08G04540, OMERI08G05060, OMERI08G05280, OMERI08G06020, OMERI08G06330, OMERI08G06470, OMERI08G06660, OMERI08G07230, OMERI08G07370, OMERI08G07770, OMERI08G08180, OMERI08G08650, OMERI08G08750, OMERI08G09480, OMERI08G09500, OMERI08G09690, OMERI08G09810, OMERI08G09950, OMERI08G09990, OMERI08G10000, OMERI08G10220, OMERI08G10310, OMERI08G10360, OMERI08G10570, OMERI08G11210,
OMERI08G11780, OMERI08G11850, OMERI08G11930, OMERI08G12090, OMERI08G12400, OMERI08G12480, OMERI08G12680, OMERI08G12870, OMERI08G12980, OMERI08G13500, OMERI08G13990, OMERI08G14010, OMERI08G14790, OMERI08G14940, OMERI08G15230, OMERI08G15270, OMERI08G16240, OMERI08G16270, OMERI08G16340, OMERI08G16360, OMERI08G16480, OMERI08G16580, OMERI08G17400, OMERI08G17480, OMERI08G17630,
OMERI08G17720, OMERI08G17770, OMERI08G18090, OMERI08G18290, OMERI08G18350, OMERI09G00030, OMERI09G00140, OMERI09G00400, OMERI09G00550, OMERI09G00570, OMERI09G01280, OMERI09G01770, OMERI09G01960, OMERI09G02190, OMERI09G02430, OMERI09G02580, OMERI09G02910, OMERI09G03040, OMERI09G03110, OMERI09G03690, OMERI09G04190, OMERI09G04200, OMERI09G04780, OMERI09G04970, OMERI09G05290,
OMERI09G05340, OMERI09G05750, OMERI09G05890, OMERI09G05940, OMERI09G05970, OMERI09G06110, OMERI09G06210, OMERI09G06220, OMERI09G06460, OMERI09G06490, OMERI09G06650, OMERI09G06870, OMERI09G06960, OMERI09G07490, OMERI09G07520, OMERI09G07540, OMERI09G07710, OMERI09G08210, OMERI09G08290, OMERI09G08390, OMERI09G08800, OMERI09G08870, OMERI09G09680, OMERI09G10000, OMERI09G10550,
OMERI09G11120, OMERI09G11270, OMERI09G11430, OMERI09G11610, OMERI09G12470, OMERI09G13310, OMERI09G14410, OMERI09G14530, OMERI09G14540, OMERI09G14560, OMERI09G14620, OMERI09G14630, OMERI09G14970, OMERI09G14990, OMERI09G15130, OMERI10G00580, OMERI10G01110, OMERI10G01280, OMERI10G01350, OMERI10G01480, OMERI10G01720, OMERI10G01980, OMERI10G02230, OMERI10G02240, OMERI10G02440,
OMERI10G02970, OMERI10G02990, OMERI10G03400, OMERI10G03420, OMERI10G03500, OMERI10G03520, OMERI10G03660, OMERI10G04200, OMERI10G04350, OMERI10G04400, OMERI10G04410, OMERI10G04470, OMERI10G04650, OMERI10G04980, OMERI10G05390, OMERI10G06050, OMERI10G06060, OMERI10G06070, OMERI10G06140, OMERI10G06270, OMERI10G06490, OMERI10G06740, OMERI10G07070, OMERI10G07130, OMERI10G07180,
OMERI10G07920, OMERI10G08310, OMERI10G08390, OMERI10G08450, OMERI10G08550, OMERI10G09030, OMERI10G09240, OMERI10G09360, OMERI10G09700, OMERI10G10000, OMERI10G11310, OMERI10G11440, OMERI10G11570, OMERI10G11580, OMERI10G11870, OMERI10G12120, OMERI10G12190, OMERI10G12290, OMERI10G12560, OMERI10G13070, OMERI10G13190, OMERI10G13320, OMERI10G13360, OMERI10G13400, OMERI10G13690,
OMERI10G13700, OMERI10G14190, OMERI10G14480, OMERI10G14590, OMERI10G14890, OMERI10G15150, OMERI11G00840, OMERI11G01520, OMERI11G01690, OMERI11G01850, OMERI11G01890, OMERI11G02050, OMERI11G02170, OMERI11G02280, OMERI11G02300, OMERI11G02980, OMERI11G03290, OMERI11G03420, OMERI11G03480, OMERI11G03560, OMERI11G04010, OMERI11G04090, OMERI11G04140, OMERI11G04340, OMERI11G04360,
OMERI11G04600, OMERI11G05510, OMERI11G06140, OMERI11G06340, OMERI11G07070, OMERI11G07250, OMERI11G07480, OMERI11G07750, OMERI11G07790, OMERI11G07860, OMERI11G08000, OMERI11G08090, OMERI11G08240, OMERI11G08300, OMERI11G08850, OMERI11G09120, OMERI11G09290, OMERI11G09370, OMERI11G09570, OMERI11G09770, OMERI11G10120, OMERI11G10280, OMERI11G10600, OMERI11G10830, OMERI11G11210,
OMERI11G11440, OMERI11G11530, OMERI11G12140, OMERI11G12220, OMERI11G12580, OMERI11G12700, OMERI11G12980, OMERI11G13200, OMERI11G13230, OMERI11G13640, OMERI11G13970, OMERI11G14020, OMERI11G14070, OMERI11G14120, OMERI11G15150, OMERI11G15210, OMERI11G15470, OMERI11G15680, OMERI11G15910, OMERI11G16660, OMERI11G16740, OMERI11G17430, OMERI11G17460, OMERI11G17550, OMERI11G17840,
OMERI11G17940, OMERI11G17970, OMERI11G18570, OMERI11G18710, OMERI11G18910, OMERI11G19060, OMERI11G19460, OMERI12G00320, OMERI12G00330, OMERI12G00750, OMERI12G00950, OMERI12G00980, OMERI12G01100, OMERI12G01120, OMERI12G01480, OMERI12G01680, OMERI12G01710, OMERI12G01830, OMERI12G01910, OMERI12G02200, OMERI12G02410, OMERI12G02890, OMERI12G03750, OMERI12G03770, OMERI12G04140,
OMERI12G04190, OMERI12G04440, OMERI12G04890, OMERI12G05330, OMERI12G05790, OMERI12G05840, OMERI12G06320, OMERI12G06450, OMERI12G06880, OMERI12G06970, OMERI12G07360, OMERI12G07460, OMERI12G07830, OMERI12G08790, OMERI12G08910, OMERI12G09330, OMERI12G09560, OMERI12G10530, OMERI12G10810, OMERI12G11100, OMERI12G11340, OMERI12G11460, OMERI12G11980, OMERI12G12000, OMERI12G12160,
OMERI12G12550, OMERI12G12700, OMERI12G12950, OMERI12G13240, OMERI12G13260, OMERI12G13510, OMERI12G13530, OMERI12G13540, OMERI12G13590, OMERI12G13670, OMERI12G13790, OMERI12G13820, OMERI12G14230, OMERI12G14370, OMERI12G14690, TRNA_146, TRNA_152, TRNA_172, TRNA_183, TRNA_2, TRNA_200, TRNA_224, TRNA_229, TRNA_234, TRNA_236,
TRNA_254, TRNA_321, TRNA_324, TRNA_326, TRNA_327, TRNA_332, TRNA_340, TRNA_353, TRNA_369, TRNA_396, TRNA_4, TRNA_401, TRNA_426, TRNA_428, TRNA_444, TRNA_452, TRNA_462, TRNA_464, TRNA_474, TRNA_484, TRNA_50, TRNA_504, TRNA_515, TRNA_535, TRNA_549,
TRNA_560, TRNA_67
